EMBL GEMs Brevinema andersonii ATCC 43811: Transport, extracellular
Organism: Brevinema andersonii ATCC 43811
32 reactions and 8 genes.
The model file names no subsystems; reactions are grouped by the subsystem or pathway that their identifiers have in BiGG, VMH, KEGG or MetaCyc, so a group may be only a fragment of its pathway.

reaction | equation | compartment | EC | gene rule | PMID
ABUTt2r: 4 aminobutyrate reversible transport in via proton symport | 4-Aminobutanoate [extracellular space] + H+ [extracellular space] <-> 4-Aminobutanoate [cytosol] + H+ [cytosol] | several | - | - | -
ACALDt: Acetaldehyde reversible transport | Acetaldehyde [extracellular space] <-> Acetaldehyde [cytosol] | several | - | none (spontaneous) | -
ACMANApts: N-acetyl-D-mannosamine transport via PTS | Phosphoenolpyruvate [cytosol] + N-Acetyl-D-mannosamine [extracellular space] -> N-Acetyl-D-mannosamine 6-phosphate [cytosol] + Pyruvate [cytosol] | several | - | - | -
ALAt2r: L alanine reversible transport via proton symport | L-Alanine [extracellular space] + H+ [extracellular space] <-> L-Alanine [cytosol] + H+ [cytosol] | several | - | WP_092319921.1 | -
BZt: Benzoate transport (diffusion) | Benzoate [extracellular space] <-> Benzoate [cytosol] | several | - | none (spontaneous) | -
CHLt2: Choline transport via proton symport | Choline [extracellular space] + H+ [extracellular space] <-> Choline [cytosol] + H+ [cytosol] | several | - | - | -
CO2t: CO2 transporter via diffusion | CO2 [extracellular space] <-> CO2 [cytosol] | several | - | none (spontaneous) | -
DADNt2: Deoxyadenosine transport in via proton symport | Deoxyadenosine [extracellular space] + H+ [extracellular space] -> Deoxyadenosine [cytosol] + H+ [cytosol] | several | - | WP_092318287.1 | -
DCYTt2: Deoxycytidine transport in via proton symport | Deoxycytidine [extracellular space] + H+ [extracellular space] -> Deoxycytidine [cytosol] + H+ [cytosol] | several | - | WP_092318287.1 | -
DURIt2: Deoxyuridine transport in via proton symport | Deoxyuridine [extracellular space] + H+ [extracellular space] -> Deoxyuridine [cytosol] + H+ [cytosol] | several | - | WP_092318287.1 | -
GLYALDt: Glyceraldehyde facilitated diffusion | D-Glyceraldehyde [extracellular space] <-> D-Glyceraldehyde [cytosol] | several | - | - | -
GLYCLTt2r: Glycolate transport via proton symport, reversible | Glycolate [extracellular space] + H+ [extracellular space] <-> Glycolate [cytosol] + H+ [cytosol] | several | - | - | -
GUAt2r: Guanine reversible transport via proton symport | Guanine [extracellular space] + H+ [extracellular space] -> Guanine [cytosol] + H+ [cytosol] | several | - | WP_092318830.1 | -
H2Ot: H2O transport via diffusion | H2O [extracellular space] <-> H2O [cytosol] | several | - | none (spontaneous) | -
H2St | Hydrogen sulfide [extracellular space] <-> Hydrogen sulfide [cytosol] | several | - | none (spontaneous) | -
HXANt2r: Hypoxanthine reversible transport via proton symport | H+ [extracellular space] + Hypoxanthine [extracellular space] -> H+ [cytosol] + Hypoxanthine [cytosol] | several | - | WP_092318830.1 | -
IDONt2r: L-idonate transport via proton symport, reversible | H+ [extracellular space] + L-Idonate [extracellular space] <-> H+ [cytosol] + L-Idonate [cytosol] | several | 3.6.3 | WP_092319044.1 | -
Kt2r: Potassium reversible transport  via proton symport | H+ [extracellular space] + Potassium [extracellular space] -> H+ [cytosol] + Potassium [cytosol] | several | - | WP_092318783.1 | -
NAt3_15: Sodium proton antiporter (H:NA is 1.5) | 2 Sodium [cytosol] + 3 H+ [extracellular space] -> 3 H+ [cytosol] + 2 Sodium [extracellular space] | several | - | WP_092319917.1 | -
NH4t: Ammonia reversible transport | Ammonium [extracellular space] <-> Ammonium [cytosol] | several | - | none (spontaneous) | -
NMNP: NMN permease | NMN [extracellular space] -> NMN [cytosol] | several | - | - | -
NMNt7: NMN transport via NMN glycohydrolase | H2O [cytosol] + NMN [extracellular space] -> H+ [cytosol] + Nicotinamide [cytosol] + Alpha-D-Ribose 5-phosphate [cytosol] | several | 3.2.2.14 | - | -
NMNTP: Nmntp | H+ [extracellular space] + NMN [extracellular space] -> H+ [cytosol] + NMN [cytosol] | several | - | - | -
O2t: O2 transport  diffusion | O2 [extracellular space] <-> O2 [cytosol] | several | - | none (spontaneous) | -
PROt2r: L proline reversible transport via proton symport | H+ [extracellular space] + L-Proline [extracellular space] <-> H+ [cytosol] + L-Proline [cytosol] | several | - | WP_092317755.1 | -
PROt4: Na+/Proline-L symporter | Sodium [extracellular space] + L-Proline [extracellular space] -> Sodium [cytosol] + L-Proline [cytosol] | several | - | WP_092317755.1 | -
SERt4: L-serine via sodium symport | Sodium [extracellular space] + L-Serine [extracellular space] -> Sodium [cytosol] + L-Serine [cytosol] | several | - | WP_092316814.1 | -
SPMDt3: Spermidine transport out via proton antiport | Spermidine [cytosol] + H+ [extracellular space] -> H+ [cytosol] + Spermidine [extracellular space] | several | - | - | -
SUCCt3: Succinate transport out via proton antiport | Succinate [cytosol] + H+ [extracellular space] -> H+ [cytosol] + Succinate [extracellular space] | several | - | - | -
THMt2: Thiamine transport in via proton symport | H+ [extracellular space] + Thiamin [extracellular space] -> H+ [cytosol] + Thiamin [cytosol] | several | - | - | -
THRt4: L-threonine  via sodium symport | Sodium [extracellular space] + L-Threonine [extracellular space] -> Sodium [cytosol] + L-Threonine [cytosol] | several | - | WP_092316814.1 | -
URIt2: Uridine transport in via proton symport | H+ [extracellular space] + Uridine [extracellular space] -> H+ [cytosol] + Uridine [cytosol] | several | - | WP_092318287.1 | -